Pathway: Biosynthesis of various plant secondary metabolites - Gordonia polyisoprenivorans
KEGG pathway gpo00999
Organism: Gordonia polyisoprenivorans (Prokaryotes > Bacteria > Actinomycetota > Gordonia)
Derived from the reference map by orthology, which does not show that the pathway is active here.
Class: Metabolism > Biosynthesis of other secondary metabolites

Reactions
* L-Methionine => S-Adenosyl-L-methionine. Orthophosphate + Diphosphate + S-Adenosyl-L-methionine <=> ATP + L-Methionine + H2O (R00177, EC 2.5.1.6). Catalysed by S-adenosylmethionine synthetase: metK (GPOL_c22550).
* cis-beta-D-Glucosyl-2-hydroxycinnamate => cis-2-Hydroxycinnamate. cis-beta-D-Glucosyl-2-hydroxycinnamate + H2O <=> cis-2-Hydroxycinnamate + D-Glucose (R04998, EC 3.2.1.21). Catalysed by beta-glucosidase: bglB (GPOL_c29150); beta-glucosidase: GPOL_c40280.
* 3-Dehydroshikimate => 3,5-Dehydroshikimate. 3-Dehydroshikimate + NADP+ <=> 3,5-Dehydroshikimate + NADPH + H+ (R12885, EC 1.1.1.25). Catalysed by shikimate dehydrogenase: GPOL_174p00590.

Compounds on the reference map, across all species
S-Adenosyl-L-methionine; Acetyl-CoA; Oxaloacetate; L-Aspartate; L-Methionine; Phosphoenolpyruvate; L-Tryptophan; L-Phenylalanine; L-Tyrosine; Malonyl-CoA; Anthranilate; Agmatine; p-Coumaroyl-CoA; Chorismate; Prephenate; Caffeoyl-CoA; Geranylgeranyl diphosphate; Feruloyl-CoA; trans-Cinnamate; trans,trans-Farnesyl diphosphate; Indole; Shikimate; Coniferyl alcohol; Squalene; Bergaptol; Xanthotoxol; (S)-2,3-Epoxysqualene; 1-O-Galloyl-beta-D-glucose; 3-(2-Hydroxyphenyl)propanoate; Gallate; Scopolin; Bergapten; Scopoletin; trans-2-Hydroxycinnamate; Xanthotoxin; Isopimpinellin; Dihydrocoumarin; 3-Dehydroshikimate; 5-Hydroxyxanthotoxin; Indoleglycerol phosphate; p-Coumaroylagmatine; Pentagalloylglucose; DIMBOA-glucoside; trans-beta-D-Glucosyl-2-hydroxycinnamate; Nicotianamine; (+)-Pinoresinol; cis-2-Hydroxycinnamate; cis-beta-D-Glucosyl-2-hydroxycinnamate; Coumarin; Zeaxanthin; Dronabinol; Cannabidiol; Gramine; Hordatine A; Hordatine B; Crocetin; Crocin; beta-Amyrin; Echinocystic acid; Ginsenoside Rg1; Quillaic acid; Angelicin; Esculetin; Fraxetin; Marmesin; Psoralen; Scoparone; Umbelliferone; Deoxypodophyllotoxin; Dihydroanhydropodorhizol; Lariciresinol; Matairesinol; Cannabidiolic acid; Podophyllotoxin; 3-Hydroxyindolin-2-one; Indolin-2-one; 2'-Deoxymugineic acid; 3''-Deamino-3''-oxonicotianamine; Mugineic acid; 3-Epihydroxymugineic acid; 3-Epihydroxy-2'-deoxymugineic acid; HBOA; DIBOA; DIBOA-glucoside; Picrocrocin; Safranal; Oleanolic acid; trans-Crocetin (beta-D-glucosyl) (beta-D-gentibiosyl) ester; TRIBOA-glucoside; Isoscopoletin; Osthenol; Demethylsuberosin; Secoisolariciresinol; Feruloylagmatine; (+)-Columbianetin; Crocetin dialdehyde; (3S)-3-Hydroxycyclocitral; Dammarenediol-II; beta-D-Glucosyl crocetin; Bis(beta-D-glucosyl) crocetin; beta-D-Gentiobiosyl crocetin; Cannabigerolate; 3,5,7-Trioxododecanoyl-CoA; 2,4-Dihydroxy-6-pentylbenzoate; (-)-Lariciresinol; (-)-Pinoresinol; (+)-Secoisolariciresinol; Ginsenoside Rb1; Protopanaxadiol; Protopanaxatriol; Ginsenoside Rd; Ginsenoside Rg3; Ginsenoside F2; Ginsenoside F1; beta-Citraurin; Bursehernin; (-)-5'-Demethylyatein; Pluviatolide; 6-Hydroxyferuloyl-CoA; 3-(Aminomethyl)indole; (1H-Indol-3-yl)-N-methylmethanamine; Delta9-Tetrahydrocannabinolate; Sideretin; 2,4-Dihydroxycinnamoyl-CoA; Ginsenoside C-K; (20S)-Ginsenoside Rh2; Ginsenoside Rh1; Bergamottin; Epoxybergamottin; 6',7'-Dihydroxybergamottin; 3,5-Dehydroshikimate; 5,8-Dihydroxypsoralen; 8-Hydroxybergapten; 6,7,8-Trihydroxycoumarin; Quillaic acid 3-O-beta-D-glucuronide; Quillaic acid 3-O-beta-D-galactosyl-1,2-beta-D-glucuronide; Quillaic acid 3-O-beta-D-xylosyl-1,3-(beta-D-galactosyl-1,2)-beta-D-glucuronide; Quillaic acid 3-O-alpha-L-rhamnosyl-1,3-(beta-D-galactosyl-1,2)-beta-D-glucuronide; Quillaic acid 3-O-beta-D-xylosyl-1,3-(beta-D-galactosyl-1,2)-beta-D-glucuronide-28-O-beta-D-fucoside; Quillaic acid 3-O-alpha-L-rhamnosyl-1,3-(beta-D-galactosyl-1,2)-beta-D-glucuronide-28-O-beta-D-fucoside; Quillaic acid 3-O-beta-D-xylosyl-1,3-(beta-D-galactosyl-1,2)-beta-D-glucuronide-28-O-alpha-L-rhamnosyl-1,2-beta-D-fucoside; Quillaic acid 3-O-alpha-L-rhamnosyl-1,3-(beta-D-galactosyl-1,2)-beta-D-glucuronide-28-O-alpha-L-rhamnosyl-1,2-beta-D-fucoside; Quillaic acid 3-O-beta-D-xylosyl-1,3-(beta-D-galactosyl-1,2)-beta-D-glucuronide-28-O-beta-D-xylosyl-1,4-alpha-L-rhamnosyl-1,2-beta-D-fucoside; Quillaic acid 3-O-alpha-L-rhamnosyl-1,3-(beta-D-galactosyl-1,2)-beta-D-glucuronide-28-O-beta-D-xylosyl-1,4-alpha-L-rhamnosyl-1,2-beta-D-fucoside; Quillaic acid 3-O-beta-D-xylosyl-1,3-(beta-D-galactosyl-1,2)-beta-D-glucuronide-28-O-beta-D-xylosyl-1,3-beta-D-xylosyl-1,4-alpha-L-rhamnosyl-1,2-beta-D-fucoside; Quillaic acid 3-O-alpha-L-rhamnosyl-1,3-(beta-D-galactosyl-1,2)-beta-D-glucuronide-28-O-beta-D-xylosyl-1,3-beta-D-xylosyl-1,4-alpha-L-rhamnosyl-1,2-beta-D-fucoside; Quillaic acid 3-O-beta-D-xylosyl-1,3-(beta-D-galactosyl-1,2)-beta-D-glucuronide-28-O-beta-D-apiosyl-1,3-beta-D-xylosyl-1,4-alpha-L-rhamnosyl-1,2-beta-D-fucoside; Quillaic acid 3-O-alpha-L-rhamnosyl-1,3-(beta-D-galactosyl-1,2)-beta-D-glucuronide-28-O-beta-D-apiosyl-1,3-beta-D-xylosyl-1,4-alpha-L-rhamnosyl-1,2-beta-D-fucoside; Quillaic acid 3-O-beta-D-xylosyl-1,3-(beta-D-galactosyl-1,2)-beta-D-glucuronide 28-O-beta-D-apiosyl-1,3-beta-D-xylosyl-1,4-(beta-D-glucosyl-1,3)-alpha-L-rhamnosyl-1,2-(alpha-L-rhamnosyl-1,3)-4-O-acetyl-beta-D-fucoside

Related pathways
* Glycolysis / Gluconeogenesis; Citrate cycle (TCA cycle); Cysteine and methionine metabolism; Phenylalanine, tyrosine and tryptophan biosynthesis; Terpenoid backbone biosynthesis
